Ribosome biogenesis in eukaryotes - Pseudomonas bubulae
KEGG pathway pbub03008
Organism: Pseudomonas bubulae (Prokaryotes > Bacteria > other Gammaproteobacteria > Pseudomonas)
Projected from a reference pathway through KEGG orthologs, so not all of it need apply to this organism.
Only part of this genome's gene assignments is listed here.
Class: Genetic Information Processing > Translation

Ribosomes are the cellular factories responsible for making proteins. In eukaryotes, ribosome biogenesis involves the production and correct assembly of four rRNAs and about 80 ribosomal proteins. It requires hundreds of factors not present in the mature particle. In the absence of these proteins, ribosome biogenesis is stalled and cell growth is terminated even under optimal growth conditions. The primary pre-rRNA transcript is assembled into the 90S pre-ribosome, which contains both 40S and 60S assembly factors. Within this complex, the pre-rRNA is cleaved. pre-60S ribosomes are subjected to several sequential processing steps in the nucleoplasm involving numerous assembly intermediates before it is exported to the cytoplasm and matured into the 60S ribosomal subunit. The pre-40S ribosome is matured to the small ribosomal subunit in the cytoplasm by cleavage.

Genes:
- rnc (V6B39_22370): ribonuclease III [K03685; EC 3.1.26.3]
- V6B39_01015: PA4780 family RIO1-like protein kinase [K07178; EC 2.7.11.1]
- orn (V6B39_01730): oligoribonuclease [K13288; EC 3.1.-.-]
